# Solute transport > carrier-mediated transport > BART superfamily > BASS family > 2-keto acid transporter (BAT)

Organism: Lactuca sativa
Source: MapMan bin assignment (PLAZA 5.0)

Genes assigned to this bin (8):
- Lsat_1_v5_gn_5_126301
- Lsat_1_v5_gn_5_98501
- Lsat_1_v5_gn_6_88660
- Lsat_1_v5_gn_6_88680
- Lsat_1_v5_gn_6_88700
- Lsat_1_v5_gn_6_88720
- Lsat_1_v5_gn_9_120381
- Lsat_1_v5_gn_9_16381

Identifier: 24.2.5.1.1
Parent bin: Solute transport > carrier-mediated transport > BART superfamily > BASS family
